Pathway: beta-Alanine metabolism - Oceanobacillus kimchii
KEGG pathway okm00410
Organism: Oceanobacillus kimchii (Prokaryotes > Bacteria > Bacilli > Oceanobacillus)
The steps and any description are KEGG's general ones. This genome's genes are matched to them by orthology.
Only part of this genome's gene assignments is listed here.
Class: Metabolism > Metabolism of other amino acids

Pyrimidine degradation, uracil => beta-alanine, thymine => 3-aminoisobutanoate (module M00046, partly present):
1) Uracil <=> 5,6-Dihydrouracil. 5,6-Dihydrouracil + NAD+ <=> Uracil + NADH + H+ (R00977, EC 1.3.1.1). Catalysed by dihydropyrimidine dehydrogenase (NAD+) subunit PreA: preA (ACN6MR_14335).
2) 5,6-Dihydrouracil <=> 3-Ureidopropionate. 5,6-Dihydrouracil + H2O <=> 3-Ureidopropionate (R02269, EC 3.5.2.2). Catalysed by dihydropyrimidinase: hydA (ACN6MR_14330).
3) 3-Ureidopropionate <=> beta-Alanine. 3-Ureidopropionate + H2O <=> beta-Alanine + CO2 + Ammonia (R00905, EC 3.5.1.6). Catalysed by beta-ureidopropionase / N-carbamoyl-L-amino-acid hydrolase: ACN6MR_14315.
4) New starting compound: Thymine => (R)-5,6-Dihydrothymine. (R)-5,6-Dihydrothymine + NAD+ <=> Thymine + NADH + H+ (R11026, EC 1.3.1.1). Catalysed by dihydropyrimidine dehydrogenase (NAD+) subunit PreA: preA.
5) (R)-5,6-Dihydrothymine => (R)-3-Ureidoisobutyrate. (R)-5,6-Dihydrothymine + H2O <=> (R)-3-Ureidoisobutyrate (R03055, EC 3.5.2.2). Catalysed by dihydropyrimidinase: hydA.
6) (R)-3-Ureidoisobutyrate => (R)-3-Amino-2-methylpropanoate. (R)-3-Ureidoisobutyrate + H2O <=> (R)-3-Amino-2-methylpropanoate + CO2 + Ammonia (R04666, EC 3.5.1.6). Catalysed by beta-ureidopropionase / N-carbamoyl-L-amino-acid hydrolase: ACN6MR_14315.

Further reactions:
- Propanoyl-CoA <=> Propenoyl-CoA. Electron-transferring flavoprotein + Propanoyl-CoA <=> Reduced electron-transferring flavoprotein + Propenoyl-CoA (R04432, EC 1.3.8.1). Catalysed by butyryl-CoA dehydrogenase: ACN6MR_15535.
- beta-Alanine => Pantothenate. ATP + (R)-Pantoate + beta-Alanine <=> AMP + Diphosphate + Pantothenate (R02473, EC 6.3.2.1). Catalysed by pantoate--beta-alanine ligase: panC (ACN6MR_16945).
- L-Aspartate => beta-Alanine. L-Aspartate <=> beta-Alanine + CO2 (R00489, EC 4.1.1.11). Catalysed by aspartate 1-decarboxylase: panD (ACN6MR_08805).
